Organism: Belliella baltica DSM 15883. Proteins placed by automatic annotation (unreviewed entries).

Member: UDP-3-O-(3-hydroxymyristoyl)glucosamine N-acyltransferase (EC 2.3.1.191). Genes: lpxD (Belba_3717, I3ZAD7)
  a UDP-3-O-[(3R)-3-hydroxyacyl]-alpha-D-glucosamine + a (3R)-hydroxyacyl-[ACP] = a UDP-2-N,3-O-bis[(3R)-3-hydroxyacyl]-alpha-D-glucosamine + holo-[ACP] + H(+) [RHEA:53836]

Pathway: LPS lipid A biosynthesis (bacterial outer membrane biogenesis) in Belliella baltica DSM 15883.
